L-valine biosynthesis in Xylophilus ampelinus

Class: Amino-acid biosynthesis. Proteins placed by automatic annotation (unreviewed entries).

Sub-pathway: L-valine from pyruvate
Step 1 of 4: acetolactate synthase (EC 2.2.1.6). Genes: DFQ15_10249 (A0A318SPV8), DFQ15_10250 (A0A318SQJ6)
  2 pyruvate + H(+) = (2S)-2-acetolactate + CO2 [RHEA:25249]
Step 2 of 4: ketol-acid reductoisomerase (NADP(+)) (EC 1.1.1.86); ketol-acid reductoisomerase [NAD(P)(+)] (EC 1.1.1.383). Genes: ilvC (DFQ15_10248, A0A318SLG0)
  (2R)-2,3-dihydroxy-3-methylbutanoate + NADP(+) = (2S)-2-acetolactate + NADPH + H(+) [RHEA:22068]
  (2R,3R)-2,3-dihydroxy-3-methylpentanoate + NADP(+) = (S)-2-ethyl-2-hydroxy-3-oxobutanoate + NADPH + H(+) [RHEA:13493]
Step 3 of 4: dihydroxy-acid dehydratase (EC 4.2.1.9). Genes: ilvD (DFQ15_10636, A0A318SI42)
  (2R)-2,3-dihydroxy-3-methylbutanoate = 3-methyl-2-oxobutanoate + H2O [RHEA:24809]
  (2R,3R)-2,3-dihydroxy-3-methylpentanoate = (S)-3-methyl-2-oxopentanoate + H2O [RHEA:27694]
Step 4 of 4: branched-chain-amino-acid transaminase (EC 2.6.1.42). Genes: ilvE (DFQ15_11450, A0A318SFT6)
  L-isoleucine + 2-oxoglutarate = (S)-3-methyl-2-oxopentanoate + L-glutamate [RHEA:24801]
  L-valine + 2-oxoglutarate = 3-methyl-2-oxobutanoate + L-glutamate [RHEA:24813]
  L-leucine + 2-oxoglutarate = 4-methyl-2-oxopentanoate + L-glutamate [RHEA:18321]
